echinatin biosynthesis in Minicystis rosea
Subsystem of Minicystis-rosea (paromita98/RECONSTRUCTION-OF-GENOME-SCALE-METABOLIC-MODEL), a genome-scale metabolic model of Minicystis rosea. It holds 7 reactions.

1. flavanone lyase (decyclizing), EC 5.5.1.6
   Isosalipurpol => Naringenin  (cytosol)
   KEGG R02446; MetaNetX MNXR107511

2. Flavanone lyase (decyclizing), EC 5.5.1.6
   2'-Hydroxychalcone => Flavanone  (cytosol)
   KEGG R02898; MetaNetX MNXR107811

3. flavanone lyase (decyclizing), EC 5.5.1.6
   Isoliquiritigenin => Liquiritigenin  (cytosol)
   KEGG R06556; MetaNetX MNXR110347

4. flavanone lyase (decyclizing), EC 5.5.1.6
   Pinocembrin chalcone => Pinocembrin  (cytosol)
   KEGG R07990; MetaNetX MNXR111573

5. flavanone lyase (decyclizing), EC 5.5.1.6
   Butein => Butin  (cytosol)
   KEGG R07995; MetaNetX MNXR111578

6. Flavanone lyase (decyclizing), EC 5.5.1.6
   2'-Hydroxychalcone => (2S)-Flavanone  (cytosol)

7. Taxofolin isomerase, EC 5.5.1.6
   Taxifolin <=> Alphitonin-c0  (cytosol)